xylan biosynthesis

Organism: Capsicum annuum
Source: CannuumCyc enzyme list, placed on PMN pathways by enzyme name (computationally predicted pathway/genome database)

Identifier: PWY-5800
Pathway class: Secondary Cell Wall
Linked pathways: UDP-α-D-xylose -> UDP-α-D-xylose biosynthesis
Evidence in the reference record: experimental
References: PMID 17944810

Summary (from the reference record of this pathway):
Xylans are a major group of hemicellulose present in the plant cell wall especially in the secondary cell wall and considered to be the second most abundant biopolymer in the plant kingdom. They consist of an β-(1- 4) linked D-xylosyl back bone partially substituted on C2 or C3 position with α- linked L-arabinose or acetyl esters or 4-O-methyl D-glucuronate or D-glucuronate. The ratio and type of substitution vary from plant to plant and even between cell types with in the same plant. While the primary cell walls of dicot plants have α-D-glucuronate (GlcA) and/or 4-O-methyl-α-D-glucuronate (4-O-Me-GlcA) residues as at O-2 of one out of every 6 to 12 xylosyl residue, the xylans in primary walls of grasses have abundant α-L-arabinofuranosyl side chains attached through (1-3) and (1-2) linkages and have only a small amount of glucuronosyl side chains[PMID 11469588].

Reactions in order:
1. UDP-α-D-xylose + a (1→4)-β-D-xylan => UDP + a (1→4)-β-D-xylan (EC 2.4.2.24; RXN-9104)
   enzyme: alpha-xylosyltransferase, encoded by CA10g10190, CA11g20390, CA12g01350, CA04g17240, CA01g07920, CA01g30030, CA09g03030, CA03g07970, CA03g21590, CA05g16990, CA08g05910
2. UDP-α-D-glucuronate + a (1→4)-β-D-xylan => a glucuronoxylan + UDP (EC 2.4.1; RXN-9094)
   no enzyme is linked to this step in the database
3. UDP-β-L-arabinopyranose + a (1→4)-β-D-xylan => an arabinoxylan + UDP (EC 2.4.2; RXN-9093)
   no enzyme is linked to this step in the database
   follows step 1

Genes (11): CA10g10190, CA11g20390, CA12g01350, CA04g17240, CA01g07920, CA01g30030, CA09g03030, CA03g07970, CA03g21590, CA05g16990, CA08g05910
